IMP biosynthesis via de novo pathway in Trypanosoma cruzi strain CL Brener

Class: Purine metabolism. Proteins placed by automatic annotation (unreviewed entries).

Sub-pathway: 5-amino-1-(5-phospho-D-ribosyl)imidazole-4-carboxamide from 5-amino-1-(5-phospho-D-ribosyl)imidazole-4-carboxylate
Step 2 of 2: adenylosuccinate lyase (EC 4.3.2.2). Genes: Tc00.1047053503855.30 (Q4DBH5)
  N(6)-(1,2-dicarboxyethyl)-AMP = fumarate + AMP [RHEA:16853]
  (2S)-2-[5-amino-1-(5-phospho-beta-D-ribosyl)imidazole-4-carboxamido]succinate = 5-amino-1-(5-phospho-beta-D-ribosyl)imidazole-4-carboxamide + fumarate [RHEA:23920]
Step 2 of 2: adenylosuccinate lyase (EC 4.3.2.2). Genes: Tc00.1047053510337.30 (Q4CXJ7)
  (2S)-2-[5-amino-1-(5-phospho-beta-D-ribosyl)imidazole-4-carboxamido]succinate = 5-amino-1-(5-phospho-beta-D-ribosyl)imidazole-4-carboxamide + fumarate [RHEA:23920]
  N(6)-(1,2-dicarboxyethyl)-AMP = fumarate + AMP [RHEA:16853]
